Methylglyoxal degradation in Eudyptes sclateri

Class: Secondary metabolite metabolism. Proteins placed by automatic annotation (unreviewed entries).

Sub-pathway: (R)-lactate from methylglyoxal
Step 1 of 2: lactoylglutathione lyase (EC 4.4.1.5). Genes: Glo1 (FQV14_0000781, A0A8J4JEN7)
  (R)-S-lactoylglutathione = methylglyoxal + glutathione [RHEA:19069]
